Pathway: Biosynthesis of unsaturated fatty acids - Ipomoea triloba (trilobed morning glory)
KEGG pathway itr01040
Organism: Ipomoea triloba (trilobed morning glory) (Eukaryotes > Plants > Eudicots > Morning-glory family)
Genes are placed on KEGG's reference pathway by orthology. The organism may not use every step.
Class: Metabolism > Lipid metabolism

[beta-Oxidation, peroxisome, VLCFA (module M00861, partly present)]
1. (6Z,9Z,12Z,15Z,18Z,21Z)-Tetracosahexaenoyl-CoA => (2E,6Z,9Z,12Z,15Z,18Z,21Z)-Tetracosaheptaenoyl-CoA. (6Z,9Z,12Z,15Z,18Z,21Z)-Tetracosahexaenoyl-CoA + Oxygen <=> (2E,6Z,9Z,12Z,15Z,18Z,21Z)-Tetracosaheptaenoyl-CoA + Hydrogen peroxide (R07934, EC 1.3.3.6). Catalysed by acyl-CoA oxidase: 116007505, 116009892, 116010322, 116025138, 116025172, 116013420, 115998716, 116013746, 116027515, 116030062.
2. (2E,6Z,9Z,12Z,15Z,18Z,21Z)-Tetracosaheptaenoyl-CoA => (3R,6Z,9Z,12Z,15Z,18Z,21Z)-3-Hydroxytetracosahexaenoyl-CoA. Reaction R07935. No gene is listed for this step.
3. (3R,6Z,9Z,12Z,15Z,18Z,21Z)-3-Hydroxytetracosahexaenoyl-CoA => (6Z,9Z,12Z,15Z,18Z,21Z)-3-Oxotetracosahexaenoyl-CoA. Reaction R07936. No gene is listed for this step.
4. (6Z,9Z,12Z,15Z,18Z,21Z)-3-Oxotetracosahexaenoyl-CoA => (4Z,7Z,10Z,13Z,16Z,19Z)-Docosahexaenoyl-CoA. (4Z,7Z,10Z,13Z,16Z,19Z)-Docosahexaenoyl-CoA + Acetyl-CoA <=> CoA + (6Z,9Z,12Z,15Z,18Z,21Z)-3-Oxotetracosahexaenoyl-CoA (R07937, EC 2.3.1.16). Catalysed by acetyl-CoA acyltransferase 1: 116016926, 116002500.
5. New starting compound: (6Z,9Z,12Z,15Z,18Z)-Tetracosapentaenoyl-CoA => (2E,6Z,9Z,12Z,15Z,18Z)-Tetracosahexaenoyl-CoA. (6Z,9Z,12Z,15Z,18Z)-Tetracosapentaenoyl-CoA + Oxygen <=> (2E,6Z,9Z,12Z,15Z,18Z)-Tetracosahexaenoyl-CoA + Hydrogen peroxide (R07950, EC 1.3.3.6). Catalysed by acyl-CoA oxidase: 116007505, 116009892, 116010322, 116025138, 116025172, 116013420, 115998716, 116013746, 116027515, 116030062.
6. (2E,6Z,9Z,12Z,15Z,18Z)-Tetracosahexaenoyl-CoA => (3R,6Z,9Z,12Z,15Z,18Z)-3-Hydroxytetracosapentaenoyl-CoA. Reaction R07951. No gene is listed for this step.
7. (3R,6Z,9Z,12Z,15Z,18Z)-3-Hydroxytetracosapentaenoyl-CoA => (6Z,9Z,12Z,15Z,18Z)-3-Oxotetracosapentaenoyl-CoA. Reaction R07952. No gene is listed for this step.
8. (6Z,9Z,12Z,15Z,18Z)-3-Oxotetracosapentaenoyl-CoA => (4Z,7Z,10Z,13Z,16Z)-Docosapentaenoyl-CoA. (4Z,7Z,10Z,13Z,16Z)-Docosapentaenoyl-CoA + Acetyl-CoA <=> CoA + (6Z,9Z,12Z,15Z,18Z)-3-Oxotetracosapentaenoyl-CoA (R07953, EC 2.3.1.16). Catalysed by acetyl-CoA acyltransferase 1: 116016926, 116002500.

[Further reactions]
  (4Z,7Z,10Z,13Z,16Z,19Z)-Docosahexaenoyl-CoA => (4Z,7Z,10Z,13Z,16Z,19Z)-Docosahexaenoic acid. (4Z,7Z,10Z,13Z,16Z,19Z)-Docosahexaenoyl-CoA + H2O <=> CoA + (4Z,7Z,10Z,13Z,16Z,19Z)-Docosahexaenoic acid (R08180, EC 3.1.2.2). Catalysed by acyl-coenzyme A thioesterase 1/2/4: 116014946.
  Palmitoyl-CoA => Hexadecanoic acid. Palmitoyl-CoA + H2O <=> CoA + Hexadecanoic acid (R01274, EC 3.1.2.2). Catalysed by acyl-coenzyme A thioesterase 1/2/4: 116014946.
  Octadecanoyl-[acyl-carrier protein] => Oleoyl-[acyl-carrier protein]. Octadecanoyl-[acyl-carrier protein] + 2 Reduced ferredoxin + Oxygen + 2 H+ <=> Oleoyl-[acyl-carrier protein] + 2 Oxidized ferredoxin + 2 H2O (R03370, EC 1.14.19.2). Catalysed by acyl-[acyl-carrier protein] desaturase: 116024162, 115996499, 116024904, 116025215, 116027672, 116027803.
  3-Oxostearoyl-CoA + NADPH + H+ => NADP+ + 3-Hydroxyoctadecanoyl-CoA. 3-Oxostearoyl-CoA + NADPH + H+ <=> 3-Hydroxyoctadecanoyl-CoA + NADP+ (R07759, EC 1.1.1.330). Catalysed by 17beta-estradiol 17-dehydrogenase / very-long-chain 3-oxoacyl-CoA reductase: 116001834, 116018846, 116020741.
  3-Hydroxyoctadecanoyl-CoA => (2E)-Octadecenoyl-CoA. 3-Hydroxyoctadecanoyl-CoA <=> (2E)-Octadecenoyl-CoA + H2O (R07760, EC 4.2.1.134). Catalysed by very-long-chain (3R)-3-hydroxyacyl-CoA dehydratase: 116017021, 116013695.
  NADPH + H+ + (2E)-Octadecenoyl-CoA => Stearoyl-CoA. (2E)-Octadecenoyl-CoA + NADPH + H+ <=> Stearoyl-CoA + NADP+ (R07761, EC 1.3.1.93). Catalysed by very-long-chain enoyl-CoA reductase: 116014001.
  Oleoyl-CoA => (9Z)-Octadecenoic acid. Oleoyl-CoA + H2O <=> CoA + (9Z)-Octadecenoic acid (R08176, EC 3.1.2.2). Catalysed by acyl-coenzyme A thioesterase 1/2/4: 116014946.
  Links Oleoyl-CoA and Linoleoyl-CoA. Oleoyl-CoA + 2 Ferrocytochrome b5 + Oxygen + 2 H+ <=> Linoleoyl-CoA + 2 Ferricytochrome b5 + 2 H2O (R11043, EC 1.14.19.6). Catalysed by omega-6 fatty acid desaturase / acyl-lipid omega-6 desaturase (Delta-12 desaturase): 116007185, 116007582, 116007943, 116024476, 116029392.
  gamma-Linolenoyl-CoA => (6Z,9Z,12Z)-Octadecatrienoic acid. gamma-Linolenoyl-CoA + H2O <=> CoA + (6Z,9Z,12Z)-Octadecatrienoic acid (R08181, EC 3.1.2.2). Catalysed by acyl-coenzyme A thioesterase 1/2/4: 116014946.
  Linoleoyl-CoA => Linoleate. Linoleoyl-CoA + H2O <=> CoA + Linoleate (R08177, EC 3.1.2.2). Catalysed by acyl-coenzyme A thioesterase 1/2/4: 116014946.
  (9Z,12Z,15Z)-Octadecatrienoyl-CoA => (9Z,12Z,15Z)-Octadecatrienoic acid. (9Z,12Z,15Z)-Octadecatrienoyl-CoA + H2O <=> CoA + (9Z,12Z,15Z)-Octadecatrienoic acid (R08178, EC 3.1.2.2). Catalysed by acyl-coenzyme A thioesterase 1/2/4: 116014946.
  Stearoyl-CoA => Octadecanoic acid. Stearoyl-CoA + H2O <=> CoA + Octadecanoic acid (R08174, EC 3.1.2.2). Catalysed by acyl-coenzyme A thioesterase 1/2/4: 116014946.
  Eicosanoyl-CoA => Icosanoic acid. Eicosanoyl-CoA + H2O <=> CoA + Icosanoic acid (R08175, EC 3.1.2.2). Catalysed by acyl-coenzyme A thioesterase 1/2/4: 116014946.
  (5Z,8Z,11Z,14Z,17Z)-Icosapentaenoyl-CoA => (5Z,8Z,11Z,14Z,17Z)-Icosapentaenoic acid. (5Z,8Z,11Z,14Z,17Z)-Icosapentaenoyl-CoA + H2O <=> CoA + (5Z,8Z,11Z,14Z,17Z)-Icosapentaenoic acid (R08179, EC 3.1.2.2). Catalysed by acyl-coenzyme A thioesterase 1/2/4: 116014946.
  8,11,14-Eicosatrienoyl-CoA => Dihomo-gamma-linolenate. 8,11,14-Eicosatrienoyl-CoA + H2O <=> CoA + Dihomo-gamma-linolenate (R08182, EC 3.1.2.2). Catalysed by acyl-coenzyme A thioesterase 1/2/4: 116014946.
  Arachidonyl-CoA => Arachidonate. Arachidonyl-CoA + H2O <=> CoA + Arachidonate (R08183, EC 3.1.2.2). Catalysed by acyl-coenzyme A thioesterase 1/2/4: 116014946.

[Modules complete in this genome]
  Fatty acid elongation in endoplasmic reticulum (M00415)
